# Glyoxylate and dicarboxylate metabolism - Zootoca vivipara (common lizard)
KEGG pathway zvi00630
Organism: Zootoca vivipara (common lizard) (Eukaryotes > Animals > Reptiles > Squamata)
Projected from a reference pathway through KEGG orthologs, so not all of it need apply to this organism.
Class: Metabolism > Carbohydrate metabolism

[Propanoyl-CoA metabolism, propanoyl-CoA => succinyl-CoA (module M00741, complete in this genome)]
1) Propanoyl-CoA => (S)-Methylmalonyl-CoA. ATP + Propanoyl-CoA + HCO3- <=> ADP + Orthophosphate + (S)-Methylmalonyl-CoA (R01859, EC 6.4.1.3). Catalysed by propionyl-CoA carboxylase alpha subunit: PCCA (118084716); propionyl-CoA carboxylase beta subunit: PCCB (118093387).
2) (S)-Methylmalonyl-CoA => (R)-Methylmalonyl-CoA. (R)-Methylmalonyl-CoA <=> (S)-Methylmalonyl-CoA (R02765, EC 5.1.99.1). Catalysed by methylmalonyl-CoA/ethylmalonyl-CoA epimerase: MCEE (118093039).
3) (R)-Methylmalonyl-CoA <=> Succinyl-CoA (R00833, EC 5.4.99.2). Catalysed by methylmalonyl-CoA mutase: MMUT (118082619).

[Photorespiration (module M00532, partly present)]
1) D-Ribulose 1,5-bisphosphate => 2-Phosphoglycolate + 3-Phospho-D-glycerate. Reaction R03140. No gene is listed for this step.
2) 2-Phosphoglycolate => Glycolate. 2-Phosphoglycolate + H2O <=> Glycolate + Orthophosphate (R01334, EC 3.1.3.18). Catalysed by phosphoglycolate phosphatase: PGP (118092713).
3) Glycolate + Oxygen <=> Glyoxylate + Hydrogen peroxide (R00475, EC 1.1.3.15). Catalysed by (S)-2-hydroxy-acid oxidase: HAO2 (118075364), HAO1 (118082498).
4) Hydrogen peroxide => Oxygen. 2 Hydrogen peroxide <=> Oxygen + 2 H2O (R00009, EC 1.11.1.6). Catalysed by catalase: CAT (118085639), 118088015.
5) From the product of step 3: Glyoxylate + L-Glutamate => 2-Oxoglutarate + Glycine. Glycine + 2-Oxoglutarate <=> Glyoxylate + L-Glutamate (R00372, EC 2.6.1.44). Catalysed by alanine-glyoxylate transaminase / (R)-3-amino-2-methylpropionate-pyruvate transaminase: AGXT2 (118077134); alanine-glyoxylate transaminase / serine-glyoxylate transaminase / serine-pyruvate transaminase: AGXT (118094004).
  Alternative to step 5: Glyoxylate => Glycine. L-Alanine + Glyoxylate <=> Pyruvate + Glycine (R00369, EC 2.6.1.44). Catalysed by alanine-glyoxylate transaminase / (R)-3-amino-2-methylpropionate-pyruvate transaminase: AGXT2; alanine-glyoxylate transaminase / serine-glyoxylate transaminase / serine-pyruvate transaminase: AGXT.
6) Glycine => L-Serine. 5,10-Methylenetetrahydrofolate + Glycine + H2O <=> Tetrahydrofolate + L-Serine (R00945, EC 2.1.2.1). Catalysed by glycine hydroxymethyltransferase: SHMT2 (118078325), SHMT1 (118079226), SHMT1 (118092700).
7) L-Serine + Glyoxylate <=> Hydroxypyruvate + Glycine (R00588, EC 2.6.1.45). Catalysed by alanine-glyoxylate transaminase / serine-glyoxylate transaminase / serine-pyruvate transaminase: AGXT.
8) Hydroxypyruvate => D-Glycerate. D-Glycerate + NAD+ <=> Hydroxypyruvate + NADH + H+ (R01388, EC 1.1.1.81). Catalysed by glyoxylate/hydroxypyruvate reductase: GRHPR (118097959). Alternatively: D-Glycerate + NADP+ <=> Hydroxypyruvate + NADPH + H+ (R01392, EC 1.1.1.79, 1.1.1.81). Catalysed by glyoxylate/hydroxypyruvate reductase: GRHPR.
9) D-Glycerate => 3-Phospho-D-glycerate. Reaction R01514. No gene is listed for this step.
10) From the product of step 7: Glycine => Ammonia. Glycine + Tetrahydrofolate + NAD+ <=> 5,10-Methylenetetrahydrofolate + Ammonia + CO2 + NADH + H+ (R01221, EC 1.4.1.27). Catalysed by glycine cleavage system P protein (glycine dehydrogenase): GLDC (118075413); dihydrolipoyl dehydrogenase: DLD (118090607); glycine cleavage system T protein (aminomethyltransferase): AMT (118080545).

[Glyoxylate cycle (module M00012, partly present)]
1) Acetyl-CoA + Oxaloacetate <=> Citrate. Citrate + CoA <=> Acetyl-CoA + H2O + Oxaloacetate (R00351, EC 2.3.3.1). Catalysed by citrate synthase: CS (118079532).
2) Citrate <=> cis-Aconitate. Citrate <=> cis-Aconitate + H2O (R01325, EC 4.2.1.3). Catalysed by aconitate hydratase: ACO2 (118090989), ACO1 (118097521).
3) cis-Aconitate <=> Isocitrate. Isocitrate <=> cis-Aconitate + H2O (R01900, EC 4.2.1.3). Catalysed by aconitate hydratase: ACO2, ACO1.
4) Isocitrate => Glyoxylate. Reaction R00479. No gene is listed for this step.
5) Acetyl-CoA + Glyoxylate => (S)-Malate. Reaction R00472 or R00473 then R10612. No gene is listed for this step.
6) (S)-Malate <=> Oxaloacetate. (S)-Malate + NAD+ <=> Oxaloacetate + NADH + H+ (R00342, EC 1.1.1.37). Catalysed by malate dehydrogenase: MDH1 (118082656); malate dehydrogenase: MDH2 (118097150).

[Further reactions]
  Acetyl-CoA => Acetoacetyl-CoA. 2 Acetyl-CoA <=> CoA + Acetoacetyl-CoA (R00238, EC 2.3.1.9). Catalysed by acetyl-CoA C-acetyltransferase: ACAT2 (118081961), ACAT1 (118085772).
  (2S)-Ethylmalonyl-CoA <=> (2R)-Ethylmalonyl-CoA (R09979, EC 5.1.99.1). Catalysed by methylmalonyl-CoA/ethylmalonyl-CoA epimerase: MCEE.
  Glycolate <=> Glyoxylate. Glycolate + NADP+ <=> Glyoxylate + NADPH + H+ (R00465, EC 1.1.1.79). Catalysed by glyoxylate/hydroxypyruvate reductase: GRHPR.
  L-Glutamate => L-Glutamine. ATP + L-Glutamate + Ammonia <=> ADP + Orthophosphate + L-Glutamine (R00253, EC 6.3.1.2). Catalysed by glutamine synthetase: 118084393, GLUL (118088360).
  Hydroxypyruvate <=> 2-Hydroxy-3-oxopropanoate (R01394, EC 5.3.1.22). Catalysed by hydroxypyruvate isomerase: HYI (118089453).
  D-Glycerate => 2-Phospho-D-glycerate. D-Glycerate + ATP <=> 2-Phospho-D-glycerate + ADP (R08572, EC 2.7.1.165). Catalysed by glycerate 2-kinase: GLYCTK (118080616).
  Acetate => Acetyl-CoA. ATP + Acetate + CoA <=> AMP + Diphosphate + Acetyl-CoA (R00235, EC 6.2.1.1). Catalysed by acetyl-CoA synthetase: 118081979, ACSS1 (118083043), ACSS2 (118088137).
  4-Hydroxy-2-oxoglutarate <=> Pyruvate + Glyoxylate (R00470, EC 4.1.3.16). Catalysed by 4-hydroxy-2-oxoglutarate aldolase: HOGA1 (118093538).
  N-Formylderivatives => Formate. L-Formylkynurenine + H2O <=> Formate + L-Kynurenine (R01959, EC 3.5.1.9). Catalysed by arylformamidase: AFMID (118079726).

[Modules complete in this genome]
  Propanoyl-CoA metabolism, propanoyl-CoA => succinyl-CoA (M00741)
  Glycine cleavage system (M00621)
